A KEGG organism pathway
Organism: Flavobacterium sediminis (Prokaryotes > Bacteria > Bacteroidota > Flavobacterium)
Projected from a reference pathway through KEGG orthologs, so not all of it need apply to this organism.
Only part of this genome's gene assignments is listed here.

Reaction sequence 1:
1. Acetyl-CoA + Oxaloacetate <=> Citrate. Citrate + CoA <=> Acetyl-CoA + H2O + Oxaloacetate (R00351, EC 2.3.3.1). Catalysed by citrate synthase: gltA (DI487_03815).
2. Citrate <=> cis-Aconitate. Citrate <=> cis-Aconitate + H2O (R01325, EC 4.2.1.3). Catalysed by aconitate hydratase 2 / 2-methylisocitrate dehydratase: DI487_02880; aconitate hydratase A / 2-methylisocitrate dehydratase: DI487_02875.
3. cis-Aconitate <=> Isocitrate. Isocitrate <=> cis-Aconitate + H2O (R01900, EC 4.2.1.3). Catalysed by aconitate hydratase 2 / 2-methylisocitrate dehydratase: DI487_02880; aconitate hydratase A / 2-methylisocitrate dehydratase: DI487_02875.
4. Isocitrate => Glyoxylate. Isocitrate <=> Succinate + Glyoxylate (R00479, EC 4.1.3.1). Catalysed by isocitrate/methylisocitrate lyase: DI487_11605.
5. Acetyl-CoA + Glyoxylate <=> (S)-Malate. (S)-Malate + CoA <=> Acetyl-CoA + H2O + Glyoxylate (R00472, EC 2.3.3.9). Catalysed by malate synthase: DI487_11610.
6. (S)-Malate <=> Oxaloacetate. (S)-Malate + NAD+ <=> Oxaloacetate + NADH + H+ (R00342, EC 1.1.1.37). Catalysed by malate dehydrogenase: mdh (DI487_01195).

Reaction sequence 2:
1. Propanoyl-CoA => (S)-Methylmalonyl-CoA. ATP + Propanoyl-CoA + HCO3- <=> ADP + Orthophosphate + (S)-Methylmalonyl-CoA (R01859, EC 6.4.1.3). Catalysed by propionyl-CoA carboxylase beta subunit: DI487_11655.
2. (S)-Methylmalonyl-CoA => (R)-Methylmalonyl-CoA. (R)-Methylmalonyl-CoA <=> (S)-Methylmalonyl-CoA (R02765, EC 5.1.99.1). Catalysed by methylmalonyl-CoA/ethylmalonyl-CoA epimerase: mce (DI487_04925).
3. (R)-Methylmalonyl-CoA <=> Succinyl-CoA (R00833, EC 5.4.99.2). Catalysed by methylmalonyl-CoA mutase: DI487_11075, DI487_11080.

Further reactions:
- Acetyl-CoA => Acetoacetyl-CoA. 2 Acetyl-CoA <=> CoA + Acetoacetyl-CoA (R00238, EC 2.3.1.9). Catalysed by acetyl-CoA C-acetyltransferase: DI487_14305.
- (2S)-Ethylmalonyl-CoA <=> (2R)-Ethylmalonyl-CoA (R09979, EC 5.1.99.1). Catalysed by methylmalonyl-CoA/ethylmalonyl-CoA epimerase: mce.
- 2-Phosphoglycolate => Glycolate. 2-Phosphoglycolate + H2O <=> Glycolate + Orthophosphate (R01334, EC 3.1.3.18). Catalysed by phosphoglycolate phosphatase: DI487_15130.
- Glycine => L-Serine. 5,10-Methylenetetrahydrofolate + Glycine + H2O <=> Tetrahydrofolate + L-Serine (R00945, EC 2.1.2.1). Catalysed by glycine hydroxymethyltransferase: glyA (DI487_12555).
- Glycine => Ammonia. Glycine + Tetrahydrofolate + NAD+ <=> 5,10-Methylenetetrahydrofolate + Ammonia + CO2 + NADH + H+ (R01221, EC 1.4.1.27). Catalysed by dihydrolipoyl dehydrogenase: lpdA (DI487_15385); glycine cleavage system H protein: gcvH (DI487_08980).
- L-Glutamate => L-Glutamine. ATP + L-Glutamate + Ammonia <=> ADP + Orthophosphate + L-Glutamine (R00253, EC 6.3.1.2). Catalysed by glutamine synthetase: DI487_11320.
- Acetate => Acetyl-CoA. ATP + Acetate + CoA <=> AMP + Diphosphate + Acetyl-CoA (R00235, EC 6.2.1.1). Catalysed by acetyl-CoA synthetase: acs (DI487_14770).
- 4-Hydroxy-2-oxoglutarate <=> Pyruvate + Glyoxylate (R00470, EC 4.1.3.42). Catalysed by 2-dehydro-3-deoxyphosphogluconate aldolase / (4S)-4-hydroxy-2-oxoglutarate aldolase: DI487_14825.

The pathway described above: Glyoxylate and dicarboxylate metabolism - Flavobacterium sediminis
KEGG pathway fse00630
Class: Metabolism > Carbohydrate metabolism

Modules complete in this genome:
- Glyoxylate cycle (M00012)
